A KEGG organism pathway
Organism: Blochmannia endosymbiont of Colobopsis nipponica (Prokaryotes > Bacteria > Enterobacteria > Blochmanniella)
Projected from a reference pathway through KEGG orthologs, so not all of it need apply to this organism.

[Genes]
* gap (GN160_00055): type I glyceraldehyde-3-phosphate dehydrogenase [K00134; EC 1.2.1.12]

The pathway described above: Pathogenic Escherichia coli infection - Blochmannia endosymbiont of Colobopsis nipponica
KEGG pathway bec05130
Class: Human Diseases > Infectious disease: bacterial

Enteropathogenic E. coli (EPEC) and enterohemorrhagic E. coli (EHEC) are closely related pathogenic strains of Escherichia coli. The hallmark of EPEC/EHEC infections is induction of attaching and effacing (A/E) lesions that damage intestinal epithelial cells. The capacity to form A/E lesions is encoded mainly by the locus of enterocyte effacement (LEE) pathogenicity island. Tir, Map, EspF, EspG are known LEE-encoded effector proteins secreted via the type III secretion system, which is also LEE-encoded, into the host cell. EPEC and EHEC Tir's link the extracellular bacterium to the cell cytoskeleton. Map and EspF are involved in mitochondrion membrane permeabilization. EspG interacts with tubulins and stimulates microtubule destabilization. LEE-encoded adhesin or intimin (Eae) is exported via the general secretory pathway to the periplasm, where it is inserted into the outer membrane. In addition to Tir, two potential host cell-carried intimin receptors, beta1 integrin (ITGB1) and nucleolin (NCL), have so far been identified. The distinguishing feature of EHEC is the elaboration of Shiga-like toxin (Stx). Stx cleaves ribosomal RNA, thereby disrupting protein synthesis and killing the intoxicated epithelial or endothelial cells.
